Organism: Dorea formicigenerans. Proteins placed by automatic annotation (unreviewed entries).

Member: mannonate dehydratase (EC 4.2.1.8). Genes: uxuA (DXB12_10835, A0A3E5GRV1)
  D-mannonate = 2-dehydro-3-deoxy-D-gluconate + H2O [RHEA:20097]
Member: glucuronate isomerase (EC 5.3.1.12). Genes: uxaC (DXB12_15025, A0A395XN22)
  aldehydo-D-galacturonate = keto-D-tagaturonate [RHEA:27702]
  D-glucuronate = D-fructuronate [RHEA:13049]

Pathway: pentose and glucuronate interconversion (carbohydrate metabolism) in Dorea formicigenerans.
